A KEGG organism pathway
Organism: Falco cherrug (Saker falcon) (Eukaryotes > Animals > Birds > Falconiformes)
Derived from the reference map by orthology, which does not show that the pathway is active here.

[Reactions]
(1R,2S)-Naphthalene 1,2-oxide => (1R)-Hydroxy-(2R)-glutathionyl-1,2-dihydronaphthalene. (1R,2S)-Naphthalene 1,2-oxide + Glutathione <=> (1R)-Hydroxy-(2R)-glutathionyl-1,2-dihydronaphthalene (R07002, EC 2.5.1.18). Catalysed by glutathione S-transferase: 102056640, GSTO1 (102049754), MGST3 (102049517), MGST2 (102052313), MGST1 (102059971), 102049995, 102049827, 102049651, GSTT2B (102050011), GSTT4 (102050189); prostaglandin-H2 D-isomerase / glutathione transferase: HPGDS (102054810); glutathione S-transferase kappa 1: GSTK1 (102055020).
(1R,2S)-Naphthalene 1,2-oxide => 1,2-Dihydronaphthalene-1,2-diol. (1R,2S)-Naphthalene 1,2-oxide + H2O <=> 1,2-Dihydronaphthalene-1,2-diol (R07013, EC 3.3.2.9). Catalysed by microsomal epoxide hydrolase: EPHX1 (102059804), 102050687.
(1S,2R)-Naphthalene 1,2-oxide => (1R)-Glutathionyl-(2R)-hydroxy-1,2-dihydronaphthalene. (1S,2R)-Naphthalene 1,2-oxide + Glutathione <=> (1R)-Glutathionyl-(2R)-hydroxy-1,2-dihydronaphthalene (R07003, EC 2.5.1.18). Catalysed by glutathione S-transferase: 102056640, GSTO1, MGST3, MGST2, MGST1, 102049995, 102049827, 102049651, GSTT2B, GSTT4; prostaglandin-H2 D-isomerase / glutathione transferase: HPGDS; glutathione S-transferase kappa 1: GSTK1.
(1S,2R)-Naphthalene 1,2-oxide => (1S)-Hydroxy-(2S)-glutathionyl-1,2-dihydronaphthalene. (1S,2R)-Naphthalene 1,2-oxide + Glutathione <=> (1S)-Hydroxy-(2S)-glutathionyl-1,2-dihydronaphthalene (R07004, EC 2.5.1.18). Catalysed by glutathione S-transferase: 102056640, GSTO1, MGST3, MGST2, MGST1, 102049995, 102049827, 102049651, GSTT2B, GSTT4; prostaglandin-H2 D-isomerase / glutathione transferase: HPGDS; glutathione S-transferase kappa 1: GSTK1.
(1S,2R)-Naphthalene 1,2-oxide => 1,2-Dihydronaphthalene-1,2-diol. (1S,2R)-Naphthalene 1,2-oxide + H2O <=> 1,2-Dihydronaphthalene-1,2-diol (R07014, EC 3.3.2.9). Catalysed by microsomal epoxide hydrolase: EPHX1, 102050687.
1-Nitronaphthalene-7,8-oxide => 1-Nitro-7-hydroxy-8-glutathionyl-7,8-dihydronaphthalene. 1-Nitronaphthalene-7,8-oxide + Glutathione <=> 1-Nitro-7-hydroxy-8-glutathionyl-7,8-dihydronaphthalene (R07023, EC 2.5.1.18). Catalysed by glutathione S-transferase: 102056640, GSTO1, MGST3, MGST2, MGST1, 102049995, 102049827, 102049651, GSTT2B, GSTT4; prostaglandin-H2 D-isomerase / glutathione transferase: HPGDS; glutathione S-transferase kappa 1: GSTK1.
1-Nitronaphthalene-7,8-oxide => 1-Nitro-7-glutathionyl-8-hydroxy-7,8-dihydronaphthalene. 1-Nitronaphthalene-7,8-oxide + Glutathione <=> 1-Nitro-7-glutathionyl-8-hydroxy-7,8-dihydronaphthalene (R07024, EC 2.5.1.18). Catalysed by glutathione S-transferase: 102056640, GSTO1, MGST3, MGST2, MGST1, 102049995, 102049827, 102049651, GSTT2B, GSTT4; prostaglandin-H2 D-isomerase / glutathione transferase: HPGDS; glutathione S-transferase kappa 1: GSTK1.
1-Nitronaphthalene-5,6-oxide => 1-Nitro-5-hydroxy-6-glutathionyl-5,6-dihydronaphthalene. 1-Nitronaphthalene-5,6-oxide + Glutathione <=> 1-Nitro-5-hydroxy-6-glutathionyl-5,6-dihydronaphthalene (R07025, EC 2.5.1.18). Catalysed by glutathione S-transferase: 102056640, GSTO1, MGST3, MGST2, MGST1, 102049995, 102049827, 102049651, GSTT2B, GSTT4; prostaglandin-H2 D-isomerase / glutathione transferase: HPGDS; glutathione S-transferase kappa 1: GSTK1.
1-Nitronaphthalene-5,6-oxide => 1-Nitro-5-glutathionyl-6-hydroxy-5,6-dihydronaphthalene. 1-Nitronaphthalene-5,6-oxide + Glutathione <=> 1-Nitro-5-glutathionyl-6-hydroxy-5,6-dihydronaphthalene (R07026, EC 2.5.1.18). Catalysed by glutathione S-transferase: 102056640, GSTO1, MGST3, MGST2, MGST1, 102049995, 102049827, 102049651, GSTT2B, GSTT4; prostaglandin-H2 D-isomerase / glutathione transferase: HPGDS; glutathione S-transferase kappa 1: GSTK1.
1-Nitronaphthalene-5,6-oxide => 1-Nitro-5,6-dihydroxy-dihydronaphthalene. 1-Nitronaphthalene-5,6-oxide + H2O <=> 1-Nitro-5,6-dihydroxy-dihydronaphthalene (R07027, EC 3.3.2.9). Catalysed by microsomal epoxide hydrolase: EPHX1, 102050687.
Bromobenzene-3,4-oxide => 3,4-Dihydro-3-hydroxy-4-S-glutathionyl bromobenzene. Bromobenzene-3,4-oxide + Glutathione <=> 3,4-Dihydro-3-hydroxy-4-S-glutathionyl bromobenzene (R07069, EC 2.5.1.18). Catalysed by glutathione S-transferase: 102056640, GSTO1, MGST3, MGST2, MGST1, 102049995, 102049827, 102049651, GSTT2B, GSTT4; prostaglandin-H2 D-isomerase / glutathione transferase: HPGDS; glutathione S-transferase kappa 1: GSTK1.
Bromobenzene-3,4-oxide => Bromobenzene-3,4-dihydrodiol. Bromobenzene-3,4-oxide + H2O <=> Bromobenzene-3,4-dihydrodiol (R07071, EC 3.3.2.9). Catalysed by microsomal epoxide hydrolase: EPHX1, 102050687.
Bromobenzene-2,3-oxide => 2,3-Dihydro-2-S-glutathionyl-3-hydroxy bromobenzene. Bromobenzene-2,3-oxide + Glutathione <=> 2,3-Dihydro-2-S-glutathionyl-3-hydroxy bromobenzene (R07070, EC 2.5.1.18). Catalysed by glutathione S-transferase: 102056640, GSTO1, MGST3, MGST2, MGST1, 102049995, 102049827, 102049651, GSTT2B, GSTT4; prostaglandin-H2 D-isomerase / glutathione transferase: HPGDS; glutathione S-transferase kappa 1: GSTK1.
Bromobenzene-2,3-oxide => Bromobenzene-2,3-dihydrodiol. Bromobenzene-2,3-oxide + H2O <=> Bromobenzene-2,3-dihydrodiol (R07072, EC 3.3.2.9). Catalysed by microsomal epoxide hydrolase: EPHX1, 102050687.
Benzo[a]pyrene => Benzo[a]pyrene-4,5-oxide + Benzo[a]pyrene-9,10-oxide + Benzo[a]pyrene-7,8-oxide. Benzo[a]pyrene + NADPH + Oxygen + H+ <=> Benzo[a]pyrene-9,10-oxide + NADP+ + H2O (R07079, EC 1.14.14.1). Catalysed by cytochrome P450 family 1 subfamily B1: 102051876.
Benzo[a]pyrene-7,8-oxide => Benzo[a]pyrene-7,8-dihydrodiol. Benzo[a]pyrene-7,8-oxide + H2O <=> Benzo[a]pyrene-7,8-dihydrodiol (R07082, EC 3.3.2.9). Catalysed by microsomal epoxide hydrolase: EPHX1, 102050687.
Benzo[a]pyrene-7,8-dihydrodiol => 7,8-Dihydro-7-hydroxy-8-S-glutathionyl-benzo[a]pyrene. Benzo[a]pyrene-7,8-dihydrodiol + Glutathione <=> 7,8-Dihydro-7-hydroxy-8-S-glutathionyl-benzo[a]pyrene + H2O (R07084, EC 2.5.1.18). Catalysed by glutathione S-transferase: 102056640, GSTO1, MGST3, MGST2, MGST1, 102049995, 102049827, 102049651, GSTT2B, GSTT4; prostaglandin-H2 D-isomerase / glutathione transferase: HPGDS; glutathione S-transferase kappa 1: GSTK1.
Benzo[a]pyrene-7,8-dihydrodiol => Benzo[a]pyrene-7,8-dihydrodiol-9,10-oxide. Benzo[a]pyrene-7,8-dihydrodiol + NADPH + Oxygen + H+ <=> Benzo[a]pyrene-7,8-dihydrodiol-9,10-oxide + NADP+ + H2O (R07085, EC 1.14.14.1). Catalysed by cytochrome P450 family 1 subfamily B1: 102051876.
9-Hydroxybenzo[a]pyrene => 9-Hydroxybenzo[a]pyrene-4,5-oxide. 9-Hydroxybenzo[a]pyrene + NADPH + Oxygen + H+ <=> 9-Hydroxybenzo[a]pyrene-4,5-oxide + NADP+ + H2O (R07087, EC 1.14.14.1). Catalysed by cytochrome P450 family 1 subfamily B1: 102051876.
Benzo[a]pyrene-4,5-oxide => 4,5-Dihydro-4-hydroxy-5-S-glutathionyl-benzo[a]pyrene. Benzo[a]pyrene-4,5-oxide + Glutathione <=> 4,5-Dihydro-4-hydroxy-5-S-glutathionyl-benzo[a]pyrene (R07083, EC 2.5.1.18). Catalysed by glutathione S-transferase: 102056640, GSTO1, MGST3, MGST2, MGST1, 102049995, 102049827, 102049651, GSTT2B, GSTT4; prostaglandin-H2 D-isomerase / glutathione transferase: HPGDS; glutathione S-transferase kappa 1: GSTK1.
Benzo[a]pyrene => Benzo[a]pyrene-4,5-oxide + Benzo[a]pyrene-9,10-oxide + Benzo[a]pyrene-7,8-oxide. Benzo[a]pyrene + NADPH + Oxygen + H+ <=> Benzo[a]pyrene-7,8-oxide + NADP+ + H2O (R07080, EC 1.14.14.1). Catalysed by cytochrome P450 family 1 subfamily B1: 102051876.
Benzo[a]pyrene => Benzo[a]pyrene-4,5-oxide + Benzo[a]pyrene-9,10-oxide + Benzo[a]pyrene-7,8-oxide. Benzo[a]pyrene + NADPH + Oxygen + H+ <=> Benzo[a]pyrene-4,5-oxide + NADP+ + H2O (R07081, EC 1.14.14.1). Catalysed by cytochrome P450 family 1 subfamily B1: 102051876.
2,2-Dichloroacetaldehyde => S-(2,2-Dichloro-1-hydroxy)ethyl glutathione. 2,2-Dichloroacetaldehyde + Glutathione <=> S-(2,2-Dichloro-1-hydroxy)ethyl glutathione (R07091, EC 2.5.1.18). Catalysed by glutathione S-transferase: 102056640, GSTO1, MGST3, MGST2, MGST1, 102049995, 102049827, 102049651, GSTT2B, GSTT4; prostaglandin-H2 D-isomerase / glutathione transferase: HPGDS; glutathione S-transferase kappa 1: GSTK1.
1,1-Dichloroethylene epoxide => 2-(S-Glutathionyl)acetyl chloride. 1,1-Dichloroethylene epoxide + Glutathione <=> 2-(S-Glutathionyl)acetyl chloride + Hydrochloric acid (R07092, EC 2.5.1.18). Catalysed by glutathione S-transferase: 102056640, GSTO1, MGST3, MGST2, MGST1, 102049995, 102049827, 102049651, GSTT2B, GSTT4; prostaglandin-H2 D-isomerase / glutathione transferase: HPGDS; glutathione S-transferase kappa 1: GSTK1.
2-(S-Glutathionyl)acetyl chloride => 2-(S-Glutathionyl)acetyl glutathione. 2-(S-Glutathionyl)acetyl chloride + Glutathione <=> 2-(S-Glutathionyl)acetyl glutathione + Hydrochloric acid (R07094, EC 2.5.1.18). Catalysed by glutathione S-transferase: 102056640, GSTO1, MGST3, MGST2, MGST1, 102049995, 102049827, 102049651, GSTT2B, GSTT4; prostaglandin-H2 D-isomerase / glutathione transferase: HPGDS; glutathione S-transferase kappa 1: GSTK1.
Chloroacetyl chloride => S-(2-Chloroacetyl)glutathione. Chloroacetyl chloride + Glutathione <=> S-(2-Chloroacetyl)glutathione + Hydrochloric acid (R07093, EC 2.5.1.18). Catalysed by glutathione S-transferase: 102056640, GSTO1, MGST3, MGST2, MGST1, 102049995, 102049827, 102049651, GSTT2B, GSTT4; prostaglandin-H2 D-isomerase / glutathione transferase: HPGDS; glutathione S-transferase kappa 1: GSTK1.
Chloral hydrate => Trichloroacetate. Chloral hydrate + NAD+ <=> Trichloroacetate + NADH + H+ (R07104, EC 1.2.1.5). Catalysed by aldehyde dehydrogenase (NAD(P)+): 102058835, 102058662, 114015629.
Chloral hydrate => Trichloroethanol. Chloral hydrate + NADH + H+ <=> Trichloroethanol + NAD+ + H2O (R07105, EC 1.1.1.1). Catalysed by S-(hydroxymethyl)glutathione dehydrogenase / alcohol dehydrogenase: 102055955; alcohol dehydrogenase 1/7: 102053771.
Trichloroethanol <=> Trichloroethanol glucuronide. Trichloroethanol + UDP-glucuronate <=> Trichloroethanol glucuronide + UDP (R07106, EC 2.4.1.17). Catalysed by glucuronosyltransferase: 102058629, 102049059.
Trichloroethene => S-(1,2-Dichlorovinyl)glutathione. Trichloroethene + Glutathione <=> S-(1,2-Dichlorovinyl)glutathione + Hydrochloric acid (R07100, EC 2.5.1.18). Catalysed by glutathione S-transferase: 102056640, GSTO1, MGST3, MGST2, MGST1, 102049995, 102049827, 102049651, GSTT2B, GSTT4; prostaglandin-H2 D-isomerase / glutathione transferase: HPGDS; glutathione S-transferase kappa 1: GSTK1.
2-Bromoacetaldehyde => S-(Formylmethyl)glutathione. 2-Bromoacetaldehyde + Glutathione <=> S-(Formylmethyl)glutathione + Hydrobromic acid (R07116, EC 2.5.1.18). Catalysed by glutathione S-transferase: 102056640, GSTO1, MGST3, MGST2, MGST1, 102049995, 102049827, 102049651, GSTT2B, GSTT4; prostaglandin-H2 D-isomerase / glutathione transferase: HPGDS; glutathione S-transferase kappa 1: GSTK1.
1,2-Dibromoethane => Glutathione episulfonium ion. 1,2-Dibromoethane + Glutathione + H+ <=> Glutathione episulfonium ion + 2 Hydrobromic acid (R07113, EC 2.5.1.18). Catalysed by glutathione S-transferase: 102056640, GSTO1, MGST3, MGST2, MGST1, 102049995, 102049827, 102049651, GSTT2B, GSTT4; prostaglandin-H2 D-isomerase / glutathione transferase: HPGDS; glutathione S-transferase kappa 1: GSTK1.
Aflatoxin B1-exo-8,9-epoxide => Aflatoxin B1exo-8,9-epoxide-GSH. Aflatoxin B1-exo-8,9-epoxide + Glutathione <=> Aflatoxin B1exo-8,9-epoxide-GSH (R09409, EC 2.5.1.18). Catalysed by glutathione S-transferase: 102056640, GSTO1, MGST3, MGST2, MGST1, 102049995, 102049827, 102049651, GSTT2B, GSTT4; prostaglandin-H2 D-isomerase / glutathione transferase: HPGDS; glutathione S-transferase kappa 1: GSTK1.
Aflatoxin B1-exo-8,9-epoxide => Aflatoxin B1 diol. Aflatoxin B1-exo-8,9-epoxide + H2O <=> Aflatoxin B1 diol (R09410, EC 3.3.2.9). Catalysed by microsomal epoxide hydrolase: EPHX1, 102050687.
Aflatoxin B1 dialdehyde <=> 1,2,3,4-Tetrahydro-alpha,7-dihydroxy-beta-(hydroxymethyl)-9-methoxy-3,4-dioxocyclopenta[c][1]benzopyran-6-propanal (R09412). Catalysed by aflatoxin B1 aldehyde reductase: AKR7A2 (102052392).
1,2,3,4-Tetrahydro-alpha,7-dihydroxy-beta-(hydroxymethyl)-9-methoxy-3,4-dioxocyclopenta[c][1]benzopyran-6-propanal <=> 6-[2,3-Dihydroxy-1-(hydroxymethyl)propyl]-1,2-dihydro-7-hydroxy-9-methoxy-cyclopenta[c][1]benzopyran-3,4-dione (R09414). Catalysed by aflatoxin B1 aldehyde reductase: AKR7A2.
Aflatoxin B1 dialdehyde <=> alpha-(1,2-Dihydroxyethyl)-1,2,3,4-tetrahydro-7-hydroxy-9-methoxy-3,4-dioxocyclopenta[c][1]benzopyran-6-acetaldehyde (R09413). Catalysed by aflatoxin B1 aldehyde reductase: AKR7A2.
alpha-(1,2-Dihydroxyethyl)-1,2,3,4-tetrahydro-7-hydroxy-9-methoxy-3,4-dioxocyclopenta[c][1]benzopyran-6-acetaldehyde <=> 6-[2,3-Dihydroxy-1-(hydroxymethyl)propyl]-1,2-dihydro-7-hydroxy-9-methoxy-cyclopenta[c][1]benzopyran-3,4-dione (R09415). Catalysed by aflatoxin B1 aldehyde reductase: AKR7A2.
7,12-Dimethylbenz[a]anthracene => 1a,11b-Dihydro-4,9-dimethylbenz[a]anthra[3,4-b]oxirene. 7,12-Dimethylbenz[a]anthracene + Oxygen + NADPH + H+ <=> 1a,11b-Dihydro-4,9-dimethylbenz[a]anthra[3,4-b]oxirene + H2O + NADP+ (R09416, EC 1.14.14.1). Catalysed by cytochrome P450 family 1 subfamily B1: 102051876.
1a,11b-Dihydro-4,9-dimethylbenz[a]anthra[3,4-b]oxirene => trans-3,4-Dihydro-3,4-dihydroxy-7,12-dimethylbenz[a]anthracene. 1a,11b-Dihydro-4,9-dimethylbenz[a]anthra[3,4-b]oxirene + H2O <=> trans-3,4-Dihydro-3,4-dihydroxy-7,12-dimethylbenz[a]anthracene (R09417, EC 3.3.2.9). Catalysed by microsomal epoxide hydrolase: EPHX1, 102050687.
trans-3,4-Dihydro-3,4-dihydroxy-7,12-dimethylbenz[a]anthracene => (1aalpha,2beta,3alpha,11calpha)-1a,2,3,11c-Tetrahydro-6,11-dimethylbenzo[6,7]phenanthro[3,4-b]oxirene-2,3-diol. trans-3,4-Dihydro-3,4-dihydroxy-7,12-dimethylbenz[a]anthracene + Oxygen + NADPH + H+ <=> (1aalpha,2beta,3alpha,11calpha)-1a,2,3,11c-Tetrahydro-6,11-dimethylbenzo[6,7]phenanthro[3,4-b]oxirene-2,3-diol + H2O + NADP+ (R09418, EC 1.14.14.1). Catalysed by cytochrome P450 family 1 subfamily B1: 102051876.
4-(N-Nitrosomethylamino)-1-(3-pyridyl)-1-butanone => 4-(Methylnitrosamino)-1-(3-pyridyl)-1-butanol. 4-(N-Nitrosomethylamino)-1-(3-pyridyl)-1-butanone + NADPH + H+ <=> 4-(Methylnitrosamino)-1-(3-pyridyl)-1-butanol + NADP+ (R09420, EC 1.1.1.146, 1.1.1.184). Catalysed by carbonyl reductase 1: CBR1 (102057061); corticosteroid 11-beta-dehydrogenase isozyme 1: HSD11B1 (102053319), 102051959, HSD11B1L (102052853).
Links 4-(Methylnitrosamino)-1-(3-pyridyl)-1-butanol and 4-(Methylnitrosamino)-1-(3-pyridyl)-1-butanol glucuronide. 4-(Methylnitrosamino)-1-(3-pyridyl)-1-butanol + UDP-glucuronate <=> 4-(Methylnitrosamino)-1-(3-pyridyl)-1-butanol glucuronide + UDP (R09426, EC 2.4.1.17). Catalysed by glucuronosyltransferase: 102058629, 102049059.
Links 4-(Methylnitrosamino)-1-(3-pyridyl)-1-butanol and NNAL-N-glucuronide. 4-(Methylnitrosamino)-1-(3-pyridyl)-1-butanol + UDP-glucuronate <=> NNAL-N-glucuronide + UDP (R09427, EC 2.4.1.17). Catalysed by glucuronosyltransferase: 102058629, 102049059.
7,12-Dimethylbenz[a]anthracene => 7,12-Dimethylbenz[a]anthracene 5,6-oxide. 7,12-Dimethylbenz[a]anthracene + Oxygen + NADPH + H+ <=> 7,12-Dimethylbenz[a]anthracene 5,6-oxide + H2O + NADP+ (R09442, EC 1.14.14.1). Catalysed by cytochrome P450 family 1 subfamily B1: 102051876.
7,12-Dimethylbenz[a]anthracene 5,6-oxide => trans-5,6-Dihydro-5,6-dihydroxy-7,12-dimethylbenz[a]anthracene. 7,12-Dimethylbenz[a]anthracene 5,6-oxide + H2O <=> trans-5,6-Dihydro-5,6-dihydroxy-7,12-dimethylbenz[a]anthracene (R09443, EC 3.3.2.9). Catalysed by microsomal epoxide hydrolase: EPHX1, 102050687.

This pathway is Metabolism of xenobiotics by cytochrome P450 - Falco cherrug (Saker falcon).
KEGG pathway fch00980
Class: Metabolism > Xenobiotics biodegradation and metabolism
